Organism: Aspergillus novofumigatus IBT 16806. Proteins placed by automatic annotation (unreviewed entries).

Member: 2-(3-amino-3-carboxypropyl)histidine synthase (EC 2.5.1.108). Genes: P174DRAFT_361445 (A0A2I1CN39)
  L-histidyl-[translation elongation factor 2] + S-adenosyl-L-methionine = 2-[(3S)-amino-3-carboxypropyl]-L-histidyl-[translation elongation factor 2] + S-methyl-5'-thioadenosine + H(+) [RHEA:36783]
Member: diphthine methyl ester synthase (EC 2.1.1.314). Genes: P174DRAFT_370149 (A0A2I1C8L2)
  2-[(3S)-amino-3-carboxypropyl]-L-histidyl-[translation elongation factor 2] + 4 S-adenosyl-L-methionine = diphthine methyl ester-[translation elongation factor 2] + 4 S-adenosyl-L-homocysteine + 3 H(+) [RHEA:42652]
Member. Genes: P174DRAFT_421768 (A0A2I1C4Z9)
  [3Fe-4S](1+)-[protein] + Fe(2+)-[Dph3] = [3Fe-4S](0)-[protein] + Fe(3+)-[Dph3] [RHEA:71235]
  2 [3Fe-4S](0)-[protein] + 2 Fe(2+)-[Dph3] + NADH = 2 [4Fe-4S](1+)-[protein] + 2 [Dph3] + NAD(+) + H(+) [RHEA:71239]
Other members. Genes: P174DRAFT_440262 (A0A2I1CDH4)

Pathway: peptidyl-diphthamide biosynthesis (protein modification) in Aspergillus novofumigatus IBT 16806.
